Photosynthesis > photophosphorylation > photosystem I > LHC-I complex > component LHCa3
Aquilegia oxysepala, MapMan bin assignment (PLAZA 5.0)

Identifier: 1.1.4.1.3
Parent bin: Photosynthesis > photophosphorylation > photosystem I > LHC-I complex

Genes assigned to this bin (1):
- Aqoxy4G02271
